Multi-process regulation > Rop-GTPase regulatory system > GTPase interactive protein kinase (RBK/RRK)
Eragrostis curvula, MapMan bin assignment (PLAZA 5.0)

Identifier: 27.4.7
Parent bin: Multi-process regulation > Rop-GTPase regulatory system

Genes assigned to this bin (7):
EJB05_08605, EJB05_41845, EJB05_26254, EJB05_26286, EJB05_42054, EJB05_08587, EJB05_39956
